Pathway: Ether lipid metabolism - Megalobrama amblycephala (Wuchang bream)
KEGG pathway mamb00565
Organism: Megalobrama amblycephala (Wuchang bream) (Eukaryotes > Animals > Fishes > Cypriniformes)
Derived from the reference map by orthology, which does not show that the pathway is active here.
Class: Metabolism > Lipid metabolism

Sulfoglycolipids biosynthesis, ceramide/1-alkyl-2-acylglycerol => sulfatide/seminolipid (module M00067, complete in this genome):
1. N-Acylsphingosine => Galactosylceramide. UDP-alpha-D-galactose + N-Acylsphingosine <=> UDP + Galactosylceramide (R01500, EC 2.4.1.47). Catalysed by ceramide galactosyltransferase: ugt8 (125272607).
2. Galactosylceramide => Sulfatide. 3'-Phosphoadenylyl sulfate + Galactosylceramide <=> Adenosine 3',5'-bisphosphate + Sulfatide (R04017, EC 2.8.2.11). Catalysed by galactosylceramide sulfotransferase: gal3st1b (125262537), 125274197, gal3st1a (125267333).
3. New starting compound: 1-Alkyl-2-acylglycerol => Galactosyl-1-alkyl-2-acylglycerol. 1-Alkyl-2-acylglycerol + UDP-alpha-D-galactose <=> Galactosyl-1-alkyl-2-acylglycerol + UDP (R10804, EC 2.4.1.47). Catalysed by ceramide galactosyltransferase: ugt8.
4. Galactosyl-1-alkyl-2-acylglycerol => Seminolipid. 3'-Phosphoadenylyl sulfate + Galactosyl-1-alkyl-2-acylglycerol <=> Adenosine 3',5'-bisphosphate + Seminolipid (R10805, EC 2.8.2.11). Catalysed by galactosylceramide sulfotransferase: gal3st1b, 125274197, gal3st1a.

Further reactions:
- 1-(1-Alkenyl)-sn-glycero-3-phosphocholine => sn-Glycero-3-phosphocholine. 1-(1-Alkenyl)-sn-glycero-3-phosphocholine + H2O <=> Aldehyde + sn-Glycero-3-phosphocholine (R02745, EC 3.3.2.2). Catalysed by alkenylglycerophosphocholine hydrolase: tmem86b (125279474).
- sn-Glycero-3-phosphoethanolamine => 1-(1-Alkenyl)-sn-glycero-3-phosphoethanolamine. 1-(1-Alkenyl)-sn-glycero-3-phosphoethanolamine + H2O <=> Aldehyde + sn-Glycero-3-phosphoethanolamine (R03415, EC 3.3.2.2). Catalysed by alkenylglycerophosphocholine hydrolase: tmem86b.
- 1-(1-Alkenyl)-sn-glycero-3-phosphoethanolamine => O-1-Alk-1-enyl-2-acyl-sn-glycero-3-phosphoethanolamine. Acyl-CoA + 1-(1-Alkenyl)-sn-glycero-3-phosphoethanolamine <=> CoA + O-1-Alk-1-enyl-2-acyl-sn-glycero-3-phosphoethanolamine (R04413, EC 2.3.1.121). Catalysed by lysophospholipid acyltransferase: lpcat4 (125264298).
- O-1-Alk-1-enyl-2-acyl-sn-glycero-3-phosphoethanolamine => 1-(1-Alkenyl)-sn-glycero-3-phosphoethanolamine. O-1-Alk-1-enyl-2-acyl-sn-glycero-3-phosphoethanolamine + H2O <=> 1-(1-Alkenyl)-sn-glycero-3-phosphoethanolamine + Carboxylate (R07379, EC 3.1.1.4). Catalysed by secretory phospholipase A2: pla2g10 (125270000), pla2g3 (125262520), 125280058, 125280061, 125280062, 125280063, proca1 (125249355), pla2g12b (125277443); phospholipase B1, membrane-associated: plb1 (125268813); cytosolic phospholipase A2: 125261869, 125261870, 125262001, pla2g4ab (125278200), 125245073, 125246655, 125266030, 125266031, 125266034, 125266162, 125266251, 125266252, 125266253, 125266254, 125266255, 125266256, 125266257, 125266258, 125266259, 125266261, 125266268, 125266277, 125266278, 125266279, 125266336, pla2g4aa (125250122), pla2g4f.2 (125268789), pla2g4f.1 (125268790); calcium-independent phospholipase A2: pla2g6 (125253642); HRAS-like suppressor 3: 125258879, 125259348, 125274627.
- 1-(1-Alkenyl)-sn-glycero-3-phosphoethanolamine => 1-(1-Alkenyl)-sn-glycerol. 1-(1-Alkenyl)-sn-glycero-3-phosphoethanolamine + H2O <=> 1-(1-Alkenyl)-sn-glycerol + Ethanolamine phosphate (R07380, EC 3.1.4.-). Catalysed by ectonucleotide pyrophosphatase/phosphodiesterase family member 6: enpp6 (125266886).
- 1-(1-Alkenyl)-sn-glycero-3-phosphoethanolamine => 1-(1-Alkenyl)-sn-glycero-3-phosphate. 1-(1-Alkenyl)-sn-glycero-3-phosphoethanolamine + H2O <=> 1-(1-Alkenyl)-sn-glycero-3-phosphate + Ethanolamine (R07388, EC 3.1.4.39). Catalysed by ectonucleotide pyrophosphatase/phosphodiesterase family member 2: enpp2 (125244229), enpp2l (125276281); lysophospholipase D: gdpd1 (125248793), gdpd3b (125255618), gdpd3a (125275440).
- O-1-Alk-1-enyl-2-acyl-sn-glycero-3-phosphoethanolamine <=> 1-Alkenyl-2-acylglycerol. O-1-Alk-1-enyl-2-acyl-sn-glycero-3-phosphoethanolamine + CMP <=> 1-Alkenyl-2-acylglycerol + CDP-ethanolamine (R07384, EC 2.7.8.1). Catalysed by ethanolaminephosphotransferase: selenoi (125259899); choline/ethanolamine phosphotransferase: cept1b (125263071), cept1a (125280722).
- O-1-Alk-1-enyl-2-acyl-sn-glycero-3-phosphoethanolamine => 2-Acyl-1-(1-alkenyl)-sn-glycero-3-phosphate. O-1-Alk-1-enyl-2-acyl-sn-glycero-3-phosphoethanolamine + H2O <=> 2-Acyl-1-(1-alkenyl)-sn-glycero-3-phosphate + Ethanolamine (R07385, EC 3.1.4.4). Catalysed by phospholipase D1/2: si:ch211-168k14.2 (125270357), pld2 (125266962), pld1a (125250238), pld1b (125257766); phospholipase D3/4: pld3 (125254092), 125269262.
- 1-Alkyl-2-acetyl-sn-glycerol => 2-Acetyl-1-alkyl-sn-glycero-3-phosphocholine. CDP-choline + 1-Alkyl-2-acetyl-sn-glycerol <=> CMP + 2-Acetyl-1-alkyl-sn-glycero-3-phosphocholine (R04321, EC 2.7.8.2). Catalysed by diacylglycerol cholinephosphotransferase: chpt1 (125245518); choline/ethanolamine phosphotransferase: cept1b, cept1a.
- 2-Acetyl-1-alkyl-sn-glycero-3-phosphocholine => 1-Organyl-2-lyso-sn-glycero-3-phosphocholine. 2-Acetyl-1-alkyl-sn-glycero-3-phosphocholine + H2O <=> 1-Organyl-2-lyso-sn-glycero-3-phosphocholine + Acetate (R04452, EC 3.1.1.47). Catalysed by platelet-activating factor acetylhydrolase: pla2g7 (125278244); platelet-activating factor acetylhydrolase IB subunit alpha: pafah1b1b (125252136), pafah1b1a (125248544); platelet-activating factor acetylhydrolase IB subunit beta/gamma: pafah1b3 (125242802), pafah1b2 (125266943).
- 1-Organyl-2-lyso-sn-glycero-3-phosphocholine => 2-Acetyl-1-alkyl-sn-glycero-3-phosphocholine. Acetyl-CoA + 1-Organyl-2-lyso-sn-glycero-3-phosphocholine <=> CoA + 2-Acetyl-1-alkyl-sn-glycero-3-phosphocholine (R03437, EC 2.3.1.67). Catalysed by lysophosphatidylcholine acyltransferase / lyso-PAF acetyltransferase: 125242848, lpcat2 (125264834), lpcat1 (125274776); lysophospholipid acyltransferase: lpcat4.
- 1-Organyl-2-lyso-sn-glycero-3-phosphocholine => 1-Radyl-2-acyl-sn-glycero-3-phosphocholine. Acyl-CoA + 1-Organyl-2-lyso-sn-glycero-3-phosphocholine <=> CoA + 1-Radyl-2-acyl-sn-glycero-3-phosphocholine (R03438, EC 2.3.1.23). Catalysed by lysophosphatidylcholine acyltransferase / lyso-PAF acetyltransferase: 125242848, lpcat2, lpcat1.
- 1-Radyl-2-acyl-sn-glycero-3-phosphocholine => 1-Organyl-2-lyso-sn-glycero-3-phosphocholine. 1-Radyl-2-acyl-sn-glycero-3-phosphocholine + H2O <=> 1-Organyl-2-lyso-sn-glycero-3-phosphocholine + Carboxylate (R07387, EC 3.1.1.4). Catalysed by secretory phospholipase A2: pla2g10, pla2g3, 125280058, 125280061, 125280062, 125280063, proca1, pla2g12b; phospholipase B1, membrane-associated: plb1; cytosolic phospholipase A2: 125261869, 125261870, 125262001, pla2g4ab, 125245073, 125246655, 125266030, 125266031, 125266034, 125266162, 125266251, 125266252, 125266253, 125266254, 125266255, 125266256, 125266257, 125266258, 125266259, 125266261, 125266268, 125266277, 125266278, 125266279, 125266336, pla2g4aa, pla2g4f.2, pla2g4f.1; calcium-independent phospholipase A2: pla2g6; HRAS-like suppressor 3: 125258879, 125259348, 125274627.
- 2-Acyl-1-alkyl-sn-glycero-3-phosphate => 1-Alkyl-2-acylglycerol. 2-Acyl-1-alkyl-sn-glycero-3-phosphate + H2O <=> 1-Alkyl-2-acylglycerol + Orthophosphate (R04162, EC 3.1.3.4). Catalysed by phospholipid phosphatase: plpp2b (125263817), plpp3 (125279104), ppap2d (125253456), plpp1b (125280319), plpp2a (125250580), plpp1a (125257195).
- 1-Alkyl-2-acylglycerol => 1-Alkyl-2-acylglycerophosphoethanolamine. CDP-ethanolamine + 1-Alkyl-2-acylglycerol <=> CMP + 1-Alkyl-2-acylglycerophosphoethanolamine (R06364, EC 2.7.8.1). Catalysed by ethanolaminephosphotransferase: selenoi; choline/ethanolamine phosphotransferase: cept1b, cept1a.
- 1-Alkyl-2-acylglycerophosphoethanolamine => O-1-Alk-1-enyl-2-acyl-sn-glycero-3-phosphoethanolamine. 1-Alkyl-2-acylglycerophosphoethanolamine + 2 Ferrocytochrome b5 + Oxygen + 2 H+ <=> O-1-Alk-1-enyl-2-acyl-sn-glycero-3-phosphoethanolamine + 2 Ferricytochrome b5 + 2 H2O (R04571, EC 1.14.19.77). Catalysed by plasmanylethanolamine desaturase: peds1b (125279730), peds1a (125253853).
- 1-Alkyl-2-acylglycerol => 1-Radyl-2-acyl-sn-glycero-3-phosphocholine. 1-Alkyl-2-acylglycerol + CDP-choline <=> 1-Radyl-2-acyl-sn-glycero-3-phosphocholine + CMP (R07389, EC 2.7.8.2). Catalysed by diacylglycerol cholinephosphotransferase: chpt1; choline/ethanolamine phosphotransferase: cept1b, cept1a.
- Acylglycerone phosphate => O-Alkylglycerone phosphate. Acylglycerone phosphate + Long-chain alcohol <=> O-Alkylglycerone phosphate + Long-chain acid anion (R04311, EC 2.5.1.26). Catalysed by alkyldihydroxyacetonephosphate synthase: agps (125269835).

Compounds on the reference map, across all species:
sn-Glycero-3-phosphocholine; Plasmenylcholine; sn-Glycero-3-phosphoethanolamine; 2-Acetyl-1-alkyl-sn-glycero-3-phosphate; 1-Alkyl-sn-glycerol; 1-Alkyl-2-acylglycerol; Acylglycerone phosphate; 1-Alkenyl-2-acylglycerol; O-Alkylglycerone phosphate; 1-Alkyl-2-acetyl-sn-glycerol; 1-Alkyl-sn-glycero-3-phosphate; 1-Organyl-2-lyso-sn-glycero-3-phosphocholine; 1-O-Alkyl-2-acetyl-3-acyl-sn-glycerol; 1-Alkyl-2-acylglycerophosphoethanolamine; 1-(1-Alkenyl)-sn-glycero-3-phosphocholine; 2-Acetyl-1-alkyl-sn-glycero-3-phosphocholine; 1-(1-Alkenyl)-sn-glycero-3-phosphoethanolamine; O-1-Alk-1-enyl-2-acyl-sn-glycero-3-phosphoethanolamine; 1-Radyl-2-acyl-sn-glycero-3-phosphocholine; 2-Acyl-1-alkyl-sn-glycero-3-phosphate; 1-(1-Alkenyl)-sn-glycerol; 1-(1-Alkenyl)-sn-glycero-3-phosphate; 2-Acyl-1-(1-alkenyl)-sn-glycero-3-phosphate; Seminolipid; Galactosyl-1-alkyl-2-acylglycerol

Modules complete in this genome:
- Sulfoglycolipids biosynthesis, ceramide/1-alkyl-2-acylglycerol => sulfatide/seminolipid (M00067)

Related pathways:
- Glycerophospholipid metabolism
